A KEGG organism pathway
Organism: Geobacillus thermocatenulatus (Prokaryotes > Bacteria > Bacilli > Geobacillus)
Genes are placed on KEGG's reference pathway by orthology. The organism may not use every step.

Reaction sequence 1
1) D-Galactose <=> alpha-D-Galactose (R10619, EC 5.1.3.3). Catalysed by aldose 1-epimerase: GT3921_10140.
2) alpha-D-Galactose => alpha-D-Galactose 1-phosphate. ATP + alpha-D-Galactose <=> ADP + alpha-D-Galactose 1-phosphate (R01092, EC 2.7.1.6). Catalysed by galactokinase: GT3921_08745.
3) alpha-D-Galactose 1-phosphate + UDP-glucose <=> UDP-alpha-D-galactose + D-Glucose 1-phosphate. UDP-glucose + alpha-D-Galactose 1-phosphate <=> D-Glucose 1-phosphate + UDP-alpha-D-galactose (R00955, EC 2.7.7.12). Catalysed by UDPglucose--hexose-1-phosphate uridylyltransferase: GT3921_08755.
4) UDP-alpha-D-galactose <=> UDP-glucose. UDP-glucose <=> UDP-alpha-D-galactose (R00291, EC 5.1.3.2). Catalysed by UDP-glucose 4-epimerase: GT3921_02350, GT3921_08750.

Further reactions
  UDP-alpha-D-galactose <=> UDP-alpha-D-galactofuranose (R00505, EC 5.4.99.9). Catalysed by UDP-galactopyranose mutase: GT3921_03475.
  D-Galactonate => 2-Dehydro-3-deoxy-D-galactonate. D-Galactonate <=> 2-Dehydro-3-deoxy-D-galactonate + H2O (R03033, EC 4.2.1.6). Catalysed by galactonate dehydratase: GT3921_09775.
  D-Tagatose 6-phosphate <=> D-Tagatose 1,6-bisphosphate. D-Tagatose 6-phosphate + ATP <=> D-Tagatose 1,6-bisphosphate + ADP (R03236, EC 2.7.1.11). Catalysed by 6-phosphofructokinase 1: GT3921_05730.
  D-Tagatose 6-phosphate <=> D-Tagatose 1,6-bisphosphate. CTP + D-Tagatose 6-phosphate <=> CDP + D-Tagatose 1,6-bisphosphate (R03237, EC 2.7.1.11). Catalysed by 6-phosphofructokinase 1: GT3921_05730.
  D-Tagatose 6-phosphate <=> D-Tagatose 1,6-bisphosphate. UTP + D-Tagatose 6-phosphate <=> UDP + D-Tagatose 1,6-bisphosphate (R03238, EC 2.7.1.11). Catalysed by 6-phosphofructokinase 1: GT3921_05730.
  D-Tagatose 6-phosphate <=> D-Tagatose 1,6-bisphosphate. ITP + D-Tagatose 6-phosphate <=> IDP + D-Tagatose 1,6-bisphosphate (R03239, EC 2.7.1.11). Catalysed by 6-phosphofructokinase 1: GT3921_05730.
  alpha-D-Glucose <=> alpha-D-Glucose 6-phosphate. ATP + alpha-D-Glucose <=> ADP + alpha-D-Glucose 6-phosphate (R01786, EC 2.7.1.2). Catalysed by glucokinase: GT3921_07255.
  alpha-D-Galactosyl-(1->3)-1D-myo-inositol <=> D-Galactose + myo-Inositol. alpha-D-Galactosyl-(1->3)-1D-myo-inositol + H2O <=> myo-Inositol + D-Galactose (R01194, EC 3.2.1.22). Catalysed by alpha-galactosidase: GT3921_08735.
  Raffinose => Sucrose. Raffinose + H2O <=> D-Galactose + Sucrose (R01103, EC 3.2.1.22). Catalysed by alpha-galactosidase: GT3921_08735.
  Sucrose => D-Glucose + D-Fructose. Sucrose + H2O <=> D-Fructose + D-Glucose (R00801, EC 3.2.1.20). Catalysed by alpha-glucosidase: GT3921_16525.
  Melibiose => D-Galactose + D-Glucose. Melibiose + H2O <=> D-Galactose + D-Glucose (R01101, EC 3.2.1.22). Catalysed by alpha-galactosidase: GT3921_08735.
  Stachyose => D-Galactose + Raffinose. Stachyose + H2O <=> Raffinose + D-Galactose (R03634, EC 3.2.1.22). Catalysed by alpha-galactosidase: GT3921_08735.
  D-Gal alpha 1->6D-Gal alpha 1->6D-Glucose => Melibiose + D-Galactose. D-Gal alpha 1->6D-Gal alpha 1->6D-Glucose + H2O <=> D-Galactose + Melibiose (R05549, EC 3.2.1.22). Catalysed by alpha-galactosidase: GT3921_08735.
  D-Glucose 1-phosphate <=> UDP-glucose. UTP + D-Glucose 1-phosphate <=> Diphosphate + UDP-glucose (R00289, EC 2.7.7.9). Catalysed by UTP--glucose-1-phosphate uridylyltransferase: GT3921_02330, GT3921_02470, GT3921_03035.
  D-Glucose 1-phosphate <=> alpha-D-Glucose 6-phosphate (R00959, EC 5.4.2.2). Catalysed by phosphoglucomutase: GT3921_16590; phosphomannomutase / phosphoglucomutase: GT3921_17385.
  3-beta-D-Galactosyl-sn-glycerol <=> Glycerol + D-Galactose. 3-beta-D-Galactosyl-sn-glycerol + H2O <=> D-Galactose + Glycerol (R01104, EC 3.2.1.22). Catalysed by alpha-galactosidase: GT3921_08735.
  Epimelibiose <=> D-Mannose + D-Galactose. Epimelibiose + H2O <=> D-Mannose + D-Galactose (R01329, EC 3.2.1.22). Catalysed by alpha-galactosidase: GT3921_08735.
  Melibiitol <=> D-Sorbitol + D-Galactose. Melibiitol + H2O <=> D-Sorbitol + D-Galactose (R02926, EC 3.2.1.22). Catalysed by alpha-galactosidase: GT3921_08735.

The pathway described above: Galactose metabolism - Geobacillus thermocatenulatus
KEGG pathway gtm00052
Class: Metabolism > Carbohydrate metabolism

Modules complete in this genome
  Galactose degradation, Leloir pathway, galactose => alpha-D-glucose-1P (M00632)
  UDP-Gal biosynthesis, Gal => UDP-Gal (M00554)
  UDP-Galf biosynthesis, UDP-Glc => UDP-Galf (M01004)
